# Thiamine metabolism - Jeotgalibaca dankookensis
KEGG pathway jda00730
Organism: Jeotgalibaca dankookensis (Prokaryotes > Bacteria > Bacilli > Jeotgalibaca)
Derived from the reference map by orthology, which does not show that the pathway is active here.
Class: Metabolism > Metabolism of cofactors and vitamins

[Reactions]
* Adenylyl-[sulfur-carrier protein] => Thiocarboxy-[sulfur-carrier protein]. [Enzyme]-S-sulfanylcysteine + Adenylyl-[sulfur-carrier protein] + Reduced acceptor <=> AMP + Thiocarboxy-[sulfur-carrier protein] + [Enzyme]-cysteine + Acceptor (R07461, EC 2.8.1.4). Catalysed by tRNA uracil 4-sulfurtransferase: thiI (BW727_100463).
* Thiamin monophosphate => Thiamine. Thiamin monophosphate + H2O <=> Thiamine + Orthophosphate (R02135, EC 3.1.3.100). Catalysed by ribosome biogenesis GTPase / thiamine phosphate phosphatase: rsgA (BW727_100550).
* Thiamine => Thiamin diphosphate. ATP + Thiamine <=> AMP + Thiamin diphosphate (R00619, EC 2.7.6.2). Catalysed by thiamine pyrophosphokinase: thiN (BW727_100552).
* Thiamin diphosphate => Thiamin monophosphate. Thiamin diphosphate + H2O <=> Thiamin monophosphate + Orthophosphate (R00615, EC 3.6.1.-). Catalysed by ribosome biogenesis GTPase / thiamine phosphate phosphatase: rsgA.
* Thiamin diphosphate => Thiamin triphosphate. Thiamin diphosphate + ADP <=> Thiamin triphosphate + AMP (R11319, EC 2.7.4.3). Catalysed by adenylate kinase: adk (BW727_101446).
* [Enzyme]-cysteine + L-Cysteine => [Enzyme]-S-sulfanylcysteine. [Enzyme]-cysteine + L-Cysteine <=> [Enzyme]-S-sulfanylcysteine + L-Alanine (R07460, EC 2.8.1.7). Catalysed by cysteine desulfurase: iscS_1 (BW727_100462), iscS_2 (BW727_100486).
